Alanine, aspartate and glutamate metabolism in Pyrococcus yayanosii CH1
Subsystem of KBase model GCF_000215995.1, a genome-scale metabolic model of Pyrococcus yayanosii CH1. It holds 10 reactions and 8 genes.
The model file names no subsystems; reactions are grouped by the subsystem or pathway that their identifiers have in BiGG, VMH, KEGG or MetaCyc, so a group may be only a fragment of its pathway.

- H2O + O2 + L-Aspartate => NH3 + H2O2 + Oxaloacetate in the cytosol. L-Aspartic acid:oxygen oxidoreductase (deaminating) (EC 1.4.3.16, 1.4.3.2), encoded by PYCH_RS08570. KEGG R00357.
- 2-Oxoglutarate + L-Aspartate <=> L-Glutamate + Oxaloacetate in the cytosol. L-Aspartate:2-oxoglutarate aminotransferase (EC 2.6.1.1), encoded by PYCH_RS01370 and PYCH_RS04860. KEGG R00355.
- L-Glutamine + D-fructose-6-phosphate <=> L-Glutamate + D-Glucosamine phosphate in the cytosol. L-glutamine:D-fructose-6-phosphate isomerase (deaminating) (EC 2.6.1.16), encoded by glmS [PYCH_RS09400]. KEGG R00768.
- ATP + NH3 + L-Glutamate => ADP + Phosphate + L-Glutamine + H+ in the cytosol. L-Glutamate:ammonia ligase (ADP-forming) (EC 6.3.1.2), encoded by glnA [PYCH_RS09260]. KEGG R00253.
- H2O + ATP + L-Aspartate + L-Glutamine => PPi + AMP + L-Glutamate + 2 H+ + L-Asparagine in the cytosol. L-aspartate:L-glutamine amido-ligase (AMP-forming) (EC 6.3.5.4), encoded by asnB [PYCH_RS03535]. KEGG R00578.
- H2O + NADP + L-Glutamate <=> NADPH + NH3 + 2-Oxoglutarate + H+ in the cytosol. L-Glutamate:NADP+ oxidoreductase (deaminating) (EC 1.4.1.3, 1.4.1.4), encoded by gdhA [PYCH_RS02410]. KEGG R00248.
- NADP + 2 L-Glutamate <=> NADPH + 2-Oxoglutarate + L-Glutamine + H+ in the cytosol. L-Glutamate:NADP+ oxidoreductase (transaminating) (EC 1.4.1.13), encoded by PYCH_RS05475. KEGG R00114.
- NADH + NH3 + Pyruvate + H+ => H2O + NAD + L-Alanine in the cytosol. L-Alanine:NAD+ oxidoreductase (deaminating) (EC 1.4.1.1), no gene assigned. KEGG R00396.
- ATP + L-Aspartate + Citrulline => PPi + AMP + 2 H+ + L-Argininosuccinate in the cytosol. L-Citrulline:L-aspartate ligase (AMP-forming) (EC 6.3.4.5), no gene assigned. KEGG R01954.
- L-Argininosuccinate => L-Arginine + Fumarate in the cytosol. 2-(Nomega-L-arginino)succinate arginine-lyase (fumarate-forming) (EC 4.3.2.1), no gene assigned. KEGG R01086.